EMBL GEMs Thalassospira profundimaris WP0211: Putative Transporters
Organism: Thalassospira profundimaris WP0211
4 reactions and 2 genes.
The model file names no subsystems; reactions are grouped by the subsystem or pathway that their identifiers have in BiGG, VMH, KEGG or MetaCyc, so a group may be only a fragment of its pathway.

1. Cyanate transport via proton symport
   Cyanate [extracellular space] + H+ [extracellular space] → Cyanate [cytosol] + H+ [cytosol]
   Genes: WP_008888614.1

2. 4-aminobutyrate/glutamate antiport
   4-Aminobutanoate [cytosol] + L-Glutamate [extracellular space] ⇌ L-Glutamate [cytosol] + 4-Aminobutanoate [extracellular space]

3. 3-hydroxycinnamic acid transport via proton symport, reversible
   3-hydroxycinnamic acid [extracellular space] + H+ [extracellular space] ⇌ 3-hydroxycinnamic acid [cytosol] + H+ [cytosol]

4. 3-phenylpropionate transport via proton symport, reversible
   H+ [extracellular space] + Phenylpropanoate [extracellular space] ⇌ H+ [cytosol] + Phenylpropanoate [cytosol]
   Genes: WP_008890799.1